# DNA replication - Methanimicrococcus stummii
KEGG pathway mees03030
Organism: Methanimicrococcus stummii (Prokaryotes > Archaea > Methanobacteriota > Methanimicrococcus)
Derived from the reference map by orthology, which does not show that the pathway is active here.
Class: Genetic Information Processing > Replication and repair

Genes
  polC (MmiEs2_12300): DNA polymerase III PolC-type [K02342; EC 2.7.7.7]
  dnaG (MmiEs2_14330): DNA primase [K02316; EC 2.7.7.101]
  rnhB (MmiEs2_11050): Ribonuclease HII [K03470; EC 3.1.26.4]
  MmiEs2_10800: hypothetical protein [K02319; EC 2.7.7.7]
  MmiEs2_13150: hypothetical protein [K02323; EC 2.7.7.7]
  MmiEs2_13060: hypothetical protein [K02322; EC 2.7.7.7]
  MmiEs2_09790: hypothetical protein [K10726; EC 5.6.2.3]
  MmiEs2_10130: hypothetical protein [K02683; EC 2.7.7.102]
  MmiEs2_10290: hypothetical protein [K18882]
  MmiEs2_14350: hypothetical protein [K07466]
  MmiEs2_13240: hypothetical protein [K04802]
  ruvB_1 (MmiEs2_03050): Holliday junction ATP-dependent DNA helicase RuvB [K04801]
  MmiEs2_11820: hypothetical protein [K04801]
  ruvB_2 (MmiEs2_05640): Holliday junction ATP-dependent DNA helicase RuvB [K04800]
  MmiEs2_11780: hypothetical protein [K04799; EC 3.1.-.-]
  lig (MmiEs2_09720): DNA ligase [K10747; EC 6.5.1.1, 6.5.1.6, 6.5.1.7]
